A KEGG organism pathway
Organism: Aerococcus urinae (Prokaryotes > Bacteria > Bacilli > Aerococcus)
Derived from the reference map by orthology, which does not show that the pathway is active here.
Only part of this genome's gene assignments is listed here.

Reactions:
L-Alanine <=> D-Alanine (R00401, EC 5.1.1.1). Catalysed by alanine racemase: AWM73_01785.
D-Alanine => D-Alanyl-D-alanine. ATP + 2 D-Alanine <=> ADP + Orthophosphate + D-Alanyl-D-alanine (R01150, EC 6.3.2.4). Catalysed by D-alanine-D-alanine ligase: AWM73_07215.
D-Glutamine => D-Glutamate. D-Glutamine + H2O <=> D-Glutamate + Ammonia (R01579, EC 3.5.1.2). Catalysed by phosphoribosylformylglycinamidine synthase subunit PurQ / glutaminase: AWM73_05075.
D-Glutamate => UDP-N-acetylmuramoyl-L-alanyl-D-glutamate. ATP + UDP-N-acetylmuramoyl-L-alanine + D-Glutamate <=> ADP + Orthophosphate + UDP-N-acetylmuramoyl-L-alanyl-D-glutamate (R02783, EC 6.3.2.9). Catalysed by UDP-N-acetylmuramoylalanine--D-glutamate ligase: murD (AWM73_02830).
L-Glutamate <=> D-Glutamate (R00260, EC 5.1.1.3). Catalysed by glutamate racemase: AWM73_05625.
meso-2,6-Diaminoheptanedioate => L-Lysine. meso-2,6-Diaminoheptanedioate <=> L-Lysine + CO2 (R00451, EC 4.1.1.20). Catalysed by diaminopimelate decarboxylase: AWM73_03610.

Name of this pathway: D-Amino acid metabolism - Aerococcus urinae
KEGG pathway aun00470
Class: Metabolism > Metabolism of other amino acids
